Organism: Thermoanaerobacterium xylanolyticum LX-11. Proteins placed by automatic annotation (unreviewed entries).

Member: galactokinase (EC 2.7.1.6). Genes: galK (Thexy_0568, F6BHV0)
  alpha-D-galactose + ATP = alpha-D-galactose 1-phosphate + ADP + H(+) [RHEA:13553]
Member: UDP-glucose--hexose-1-phosphate uridylyltransferase (EC 2.7.7.12). Genes: galT (Thexy_0567, F6BHU9)
  alpha-D-galactose 1-phosphate + UDP-alpha-D-glucose = alpha-D-glucose 1-phosphate + UDP-alpha-D-galactose [RHEA:13989]
Member: UDP-glucose 4-epimerase (EC 5.1.3.2). Genes: Thexy_0569 (F6BHV1)
  UDP-alpha-D-glucose = UDP-alpha-D-galactose [RHEA:22168]
Other members. Genes: Thexy_2069 (F6BKD5)

Pathway: galactose metabolism (carbohydrate metabolism) in Thermoanaerobacterium xylanolyticum LX-11.
